Citrate cycle (TCA cycle) - Mesobacillus jeotgali
KEGG pathway mjo00020
Organism: Mesobacillus jeotgali (Prokaryotes > Bacteria > Bacilli > Mesobacillus)
Derived from the reference map by orthology, which does not show that the pathway is active here.
Class: Metabolism > Carbohydrate metabolism

## Citrate cycle, second carbon oxidation, 2-oxoglutarate => oxaloacetate (module M00011, complete in this genome)
(1) 2-Oxoglutarate + Enzyme N6-(lipoyl)lysine => [Dihydrolipoyllysine-residue succinyltransferase] S-succinyldihydrolipoyllysine. 2-Oxoglutarate + Thiamin diphosphate <=> 3-Carboxy-1-hydroxypropyl-ThPP + CO2 (R00621, EC 1.2.4.2). Catalysed by 2-oxoglutarate dehydrogenase E1 component: sucA (FOF60_14975). Then: 3-Carboxy-1-hydroxypropyl-ThPP + Enzyme N6-(lipoyl)lysine <=> [Dihydrolipoyllysine-residue succinyltransferase] S-succinyldihydrolipoyllysine + Thiamin diphosphate (R03316, EC 1.2.4.2). Catalysed by 2-oxoglutarate dehydrogenase E1 component: sucA. Alternatively: 2-Oxoglutarate + Enzyme N6-(lipoyl)lysine <=> [Dihydrolipoyllysine-residue succinyltransferase] S-succinyldihydrolipoyllysine + CO2 (R01700, EC 1.2.4.2). Catalysed by 2-oxoglutarate dehydrogenase E1 component: sucA.
(2) [Dihydrolipoyllysine-residue succinyltransferase] S-succinyldihydrolipoyllysine <=> Succinyl-CoA + Enzyme N6-(dihydrolipoyl)lysine. Succinyl-CoA + Enzyme N6-(dihydrolipoyl)lysine <=> CoA + [Dihydrolipoyllysine-residue succinyltransferase] S-succinyldihydrolipoyllysine (R02570, EC 2.3.1.61). Catalysed by 2-oxoglutarate dehydrogenase E2 component (dihydrolipoamide succinyltransferase): odhB (FOF60_14970).
(3) Enzyme N6-(dihydrolipoyl)lysine <=> Enzyme N6-(lipoyl)lysine. Enzyme N6-(dihydrolipoyl)lysine + NAD+ <=> Enzyme N6-(lipoyl)lysine + NADH + H+ (R07618, EC 1.8.1.4). Catalysed by dihydrolipoyl dehydrogenase: lpdA (FOF60_07900), lpdA (FOF60_16740).
Alternative to steps 1-2: 2-Oxoglutarate <=> Succinyl-CoA. 2 Reduced ferredoxin + Succinyl-CoA + CO2 + 2 H+ <=> 2 Oxidized ferredoxin + 2-Oxoglutarate + CoA (R01197, EC 1.2.7.11, 1.2.7.3). Catalysed by 2-oxoglutarate/2-oxoacid ferredoxin oxidoreductase subunit alpha: FOF60_05500, FOF60_09145; 2-oxoglutarate/2-oxoacid ferredoxin oxidoreductase subunit beta: FOF60_05505, FOF60_09150; 2-oxoglutarate ferredoxin oxidoreductase subunit delta: FOF60_05495; 2-oxoglutarate ferredoxin oxidoreductase subunit gamma: FOF60_05510.
(4) Succinyl-CoA <=> Succinate. ATP + Succinate + CoA <=> ADP + Orthophosphate + Succinyl-CoA (R00405, EC 6.2.1.5). Catalysed by succinyl-CoA synthetase alpha subunit: sucD (FOF60_08670); succinyl-CoA synthetase beta subunit: sucC (FOF60_08665). Alternatively: Succinyl-CoA + Acetate <=> Acetyl-CoA + Succinate (R10343, EC 2.8.3.18). Catalysed by succinyl-CoA:acetate CoA-transferase: FOF60_01410.
(5) Succinate <=> Fumarate. Quinone + Succinate <=> Hydroquinone + Fumarate (R02164, EC 1.3.5.1). Catalysed by succinate dehydrogenase flavoprotein subunit: sdhA (FOF60_18285); succinate dehydrogenase iron-sulfur subunit: sdhB (FOF60_18280).
(6) Fumarate <=> (S)-Malate. (S)-Malate <=> Fumarate + H2O (R01082, EC 4.2.1.2). Catalysed by fumarate hydratase, class I: FOF60_04390; fumarate hydratase, class II: fumC (FOF60_05800).
(7) (S)-Malate => Oxaloacetate. (S)-Malate + NAD+ <=> Oxaloacetate + NADH + H+ (R00342, EC 1.1.1.37). Catalysed by malate dehydrogenase: mdh (FOF60_18560). Alternatively: (S)-Malate + Quinone <=> Oxaloacetate + Hydroquinone (R00361, EC 1.1.5.4). Catalysed by malate dehydrogenase (quinone): FOF60_24075.

## Citrate cycle, first carbon oxidation, oxaloacetate => 2-oxoglutarate (module M00010, complete in this genome)
(1) Oxaloacetate + Acetyl-CoA <=> Citrate. Citrate + CoA <=> Acetyl-CoA + H2O + Oxaloacetate (R00351, EC 2.3.3.5). Catalysed by 2-methylcitrate synthase: citZ (FOF60_18570).
(2) Citrate <=> Isocitrate. Citrate <=> cis-Aconitate + H2O (R01325, EC 4.2.1.3). Catalysed by aconitate hydratase A / 2-methylisocitrate dehydratase: acnA (FOF60_13195). Then: Isocitrate <=> cis-Aconitate + H2O (R01900, EC 4.2.1.3). Catalysed by aconitate hydratase A / 2-methylisocitrate dehydratase: acnA. Alternatively: Citrate <=> Isocitrate (R01324, EC 4.2.1.3). Catalysed by aconitate hydratase A / 2-methylisocitrate dehydratase: acnA.
(3) Isocitrate => 2-Oxoglutarate. Isocitrate + NADP+ <=> Oxalosuccinate + NADPH + H+ (R01899, EC 1.1.1.42). Catalysed by isocitrate dehydrogenase: icd (FOF60_18565). Then: Oxalosuccinate <=> 2-Oxoglutarate + CO2 (R00268, EC 1.1.1.42). Catalysed by isocitrate dehydrogenase: icd. Alternatively: Isocitrate + NADP+ <=> 2-Oxoglutarate + CO2 + NADPH + H+ (R00267, EC 1.1.1.42). Catalysed by isocitrate dehydrogenase: icd.

## Pyruvate oxidation, pyruvate => acetyl-CoA (module M00307, complete in this genome)
(1) Pyruvate + Thiamin diphosphate => 2-(alpha-Hydroxyethyl)thiamine diphosphate. Pyruvate + Thiamin diphosphate <=> 2-(alpha-Hydroxyethyl)thiamine diphosphate + CO2 (R00014, EC 1.2.4.1). Catalysed by pyruvate dehydrogenase E1 component subunit alpha: pdhA (FOF60_07885), pdhA (FOF60_09440); pyruvate dehydrogenase E1 component subunit beta: FOF60_07890.
(2) 2-(alpha-Hydroxyethyl)thiamine diphosphate + Enzyme N6-(lipoyl)lysine <=> [Dihydrolipoyllysine-residue acetyltransferase] S-acetyldihydrolipoyllysine + Thiamin diphosphate (R03270, EC 1.2.4.1). Catalysed by pyruvate dehydrogenase E1 component subunit alpha: pdhA; pyruvate dehydrogenase E1 component subunit beta: FOF60_07890.
(3) [Dihydrolipoyllysine-residue acetyltransferase] S-acetyldihydrolipoyllysine <=> Acetyl-CoA + Enzyme N6-(dihydrolipoyl)lysine. Acetyl-CoA + Enzyme N6-(dihydrolipoyl)lysine <=> CoA + [Dihydrolipoyllysine-residue acetyltransferase] S-acetyldihydrolipoyllysine (R02569, EC 2.3.1.12). Catalysed by pyruvate dehydrogenase E2 component (dihydrolipoyllysine-residue acetyltransferase): FOF60_07895.
Alternative to steps 1-3: Pyruvate => Acetyl-CoA. Pyruvate + CoA + NAD+ <=> Acetyl-CoA + CO2 + NADH + H+ (R00209, EC 1.2.1.104). Catalysed by pyruvate dehydrogenase E1 component subunit alpha: pdhA; pyruvate dehydrogenase E1 component subunit beta: FOF60_07890; dihydrolipoyl dehydrogenase: lpdA; pyruvate dehydrogenase E2 component (dihydrolipoyllysine-residue acetyltransferase): FOF60_07895. Alternatively: 2 Reduced ferredoxin + Acetyl-CoA + CO2 + 2 H+ <=> 2 Oxidized ferredoxin + Pyruvate + CoA (R01196, EC 1.2.7.1, 1.2.7.11). Catalysed by pyruvate ferredoxin oxidoreductase alpha subunit: FOF60_07515; pyruvate ferredoxin oxidoreductase gamma subunit: FOF60_07510; 2-oxoglutarate/2-oxoacid ferredoxin oxidoreductase subunit alpha: FOF60_05500, FOF60_09145; 2-oxoglutarate/2-oxoacid ferredoxin oxidoreductase subunit beta: FOF60_05505, FOF60_09150.
(4) Enzyme N6-(dihydrolipoyl)lysine <=> Enzyme N6-(lipoyl)lysine. Reaction R07618 (lpdA), as in step 3 of module M00011.

## Further reactions
Oxaloacetate => Phosphoenolpyruvate. ATP + Oxaloacetate <=> ADP + Phosphoenolpyruvate + CO2 (R00341, EC 4.1.1.49). Catalysed by phosphoenolpyruvate carboxykinase (ATP): pckA (FOF60_19220).

## Modules complete in this genome
Citrate cycle, first carbon oxidation, oxaloacetate => 2-oxoglutarate (M00010)
Citrate cycle, second carbon oxidation, 2-oxoglutarate => oxaloacetate (M00011)
Gluconeogenesis, oxaloacetate => fructose-6P (M00003)
Pyruvate oxidation, pyruvate => acetyl-CoA (M00307)
